A KEGG organism pathway
Organism: Corynebacterium halotolerans (Prokaryotes > Bacteria > Actinomycetota > Corynebacterium)
Genes are placed on KEGG's reference pathway by orthology. The organism may not use every step.

Reactions:
* UDP-glucose => UDP-glucuronate. UDP-glucose + H2O + 2 NAD+ <=> UDP-glucuronate + 2 NADH + 2 H+ (R00286, EC 1.1.1.22). Catalysed by UDPglucose 6-dehydrogenase: A605_12885.
* Ascorbate => L-Ascorbate 6-phosphate. Protein N(pi)-phospho-L-histidine + Ascorbate <=> Protein histidine + L-Ascorbate 6-phosphate (R07671, EC 2.7.1.194). Catalysed by ascorbate PTS system EIIA or EIIAB component: A605_10685; ascorbate PTS system EIIC component: ulaA (A605_10690).
* D-Glucuronolactone <=> D-Glucarate. D-Glucuronolactone + NAD+ + 2 H2O <=> D-Glucarate + NADH + H+ (R02957, EC 1.2.1.3). Catalysed by aldehyde dehydrogenase (NAD+): A605_00840, A605_02615.
* 2,5-Dioxopentanoate <=> 2-Oxoglutarate. 2,5-Dioxopentanoate + NADP+ + H2O <=> 2-Oxoglutarate + NADPH + H+ (R00264, EC 1.2.1.3). Catalysed by aldehyde dehydrogenase (NAD+): A605_00840, A605_02615.

Name of this pathway: Ascorbate and aldarate metabolism - Corynebacterium halotolerans
KEGG pathway chn00053
Class: Metabolism > Carbohydrate metabolism
